Organism: Streptomyces pacificus. Proteins placed by automatic annotation (unreviewed entries).

Sub-pathway: L-leucine from 3-methyl-2-oxobutanoate
Step 1 of 4: 2-isopropylmalate synthase (EC 2.3.3.13). Genes: leuA (SCWH03_03830, A0A6A0APG2), leuA (SCWH03_17080, A0A6A0ARG9)
  3-methyl-2-oxobutanoate + acetyl-CoA + H2O = (2S)-2-isopropylmalate + CoA + H(+) [RHEA:21524]
Step 2 of 4: 3-isopropylmalate dehydratase (EC 4.2.1.33). Genes: leuC (SCWH03_17440, A0A6A0AS49), leuD (SCWH03_17430, A0A6A0AVB5)
  (2R,3S)-3-isopropylmalate = (2S)-2-isopropylmalate [RHEA:32287]
Step 3 of 4: 3-isopropylmalate dehydrogenase (EC 1.1.1.85). Genes: leuB (SCWH03_17710, A0A6A0ARL3)
  (2R,3S)-3-isopropylmalate + NAD(+) = 4-methyl-2-oxopentanoate + CO2 + NADH [RHEA:32271]
Step 4 of 4: branched-chain-amino-acid transaminase (EC 2.6.1.42). Genes: SCWH03_17700 (A0A6A0ARC1)
  L-leucine + 2-oxoglutarate = 4-methyl-2-oxopentanoate + L-glutamate [RHEA:18321]
  L-valine + 2-oxoglutarate = 3-methyl-2-oxobutanoate + L-glutamate [RHEA:24813]
  L-isoleucine + 2-oxoglutarate = (S)-3-methyl-2-oxopentanoate + L-glutamate [RHEA:24801]

Pathway: L-leucine biosynthesis (amino-acid biosynthesis) in Streptomyces pacificus.
